L-leucine biosynthesis in Pseudochrobactrum saccharolyticum

Class: Amino-acid biosynthesis. Proteins placed by automatic annotation (unreviewed entries).

Sub-pathway: L-leucine from 3-methyl-2-oxobutanoate
Step 1 of 4: 2-isopropylmalate synthase (EC 2.3.3.13). Genes: leuA (HNQ68_002325, A0A7W8AM56)
  3-methyl-2-oxobutanoate + acetyl-CoA + H2O = (2S)-2-isopropylmalate + CoA + H(+) [RHEA:21524]
Step 2 of 4: 3-isopropylmalate dehydratase (EC 4.2.1.33). Genes: leuC (HNQ68_001024, A0A7W8EPN2), leuD (HNQ68_001114, A0A7W8EPQ9)
  (2R,3S)-3-isopropylmalate = (2S)-2-isopropylmalate [RHEA:32287]
Step 3 of 4: 3-isopropylmalate dehydrogenase (EC 1.1.1.85). Genes: leuB (HNQ68_001092, A0A7W8AJT2)
  (2R,3S)-3-isopropylmalate + NAD(+) = 4-methyl-2-oxopentanoate + CO2 + NADH [RHEA:32271]
